Valine, leucine and isoleucine degradation in Albimonas donghaensis DSM 17890
Subsystem of EMBL GEMs Albimonas donghaensis DSM 17890, a genome-scale metabolic model of Albimonas donghaensis DSM 17890. It holds 5 reactions and 4 genes.
The model file names no subsystems; reactions are grouped by the subsystem or pathway that their identifiers have in BiGG, VMH, KEGG or MetaCyc, so a group may be only a fragment of its pathway.

1. 3-hydroxyacyl-CoA dehydratase (3-hydroxyisobutyryl-CoA) (mitochondria), EC 4.2.1.17
   H2O + 2-Methylprop-2-enoyl-CoA => (S)-3-Hydroxyisobutyryl-CoA  (cytosol)

2. 2 Methylprop 2 enoyl CoA  2 Methylbut 2 enoyl CoA, EC 4.2.1.17
   H2O + Trans-2-Methylbut-2-enoyl-CoA <=> (S)-3-Hydroxy-2-methylbutyryl-CoA  (cytosol)
   Genes: BLV24_RS06405 or BLV24_RS14690

3. 3 hydroxyacyl CoA dehydrogenase  2 Methylacetoacetyl CoA, EC 1.1.1.35
   Nicotinamide adenine dinucleotide + (S)-3-Hydroxy-2-methylbutyryl-CoA <=> H+ + Nicotinamide adenine dinucleotide - reduced + 2-Methyl-3-acetoacetyl-CoA  (cytosol)

4. 2-Methylacetyl-CoA thiolase, EC 2.3.1.9
   Coenzyme A + 2-Methyl-3-acetoacetyl-CoA => Acetyl-CoA + Propanoyl-CoA  (cytosol)
   Genes: BLV24_RS06595 or BLV24_RS17875

5. 2-oxoisovalerate dehydrogenase (acylating; 3-methyl-2-oxopentanoate), EC 1.2.1.25
   (S)-3-Methyl-2-oxopentanoate + Coenzyme A + Nicotinamide adenine dinucleotide => CO2 + Nicotinamide adenine dinucleotide - reduced + 2-Methylbutanoyl-CoA  (cytosol)